# Cell wall organisation > cell wall proteins > hydroxyproline-rich glycoprotein activities > extensin activities > extensin glycosylation

Organism: Physcomitrium patens
Source: MapMan bin assignment (PLAZA 5.0)

Cell wall organisation > cell wall proteins > hydroxyproline-rich glycoprotein activities > extensin activities > extensin glycosylation > extensin serine O-alpha-galactosyltransferase (2):
LOC112279404, LOC112287882

Cell wall organisation > cell wall proteins > hydroxyproline-rich glycoprotein activities > extensin activities > extensin glycosylation > extensin beta-1,2-arabinosyltransferase (2):
LOC112280508, LOC112289410

Cell wall organisation > cell wall proteins > hydroxyproline-rich glycoprotein activities > extensin activities > extensin glycosylation > extensin beta-1,3-arabinofuranosyltransferase (XEG113) (1):
LOC112289832

Identifier: 21.4.1.3.3
Parent bin: Cell wall organisation > cell wall proteins > hydroxyproline-rich glycoprotein activities > extensin activities
Child terms with annotated genes: Cell wall organisation > cell wall proteins > hydroxyproline-rich glycoprotein activities > extensin activities > extensin glycosylation > extensin serine O-alpha-galactosyltransferase (2); Cell wall organisation > cell wall proteins > hydroxyproline-rich glycoprotein activities > extensin activities > extensin glycosylation > extensin beta-1,2-arabinosyltransferase (2); Cell wall organisation > cell wall proteins > hydroxyproline-rich glycoprotein activities > extensin activities > extensin glycosylation > extensin beta-1,3-arabinofuranosyltransferase (XEG113) (1)
